5-methoxycarbonylmethyl-2-thiouridine-tRNA biosynthesis in Anopheles gambiae

Class: tRNA modification. Proteins placed by automatic annotation (unreviewed entries).

Member: tRNA carboxymethyluridine synthase (EC 2.3.1.311). Genes: 1277684 (Q7PJ82)
  uridine(34) in tRNA + acetyl-CoA + S-adenosyl-L-methionine + H2O = 5-(carboxymethyl)uridine(34) in tRNA + 5'-deoxyadenosine + L-methionine + CoA + 2 H(+) [RHEA:61020]
Other members. Genes: 3290060 (Q5TRC5), 3290742 (Q5TTF6), 1278797 (Q7PMK6), 1270192 (Q7QII6), AGAP010407 (A0A1S4H3Y7), AGAP005651 (A0A6I8U959)
